Organism: Carica papaya
Source: MapMan bin assignment (PLAZA 5.0)

Genes assigned to this bin (1):
- Cpa.g.sc69.58

MapMan bin: Phytohormone action > jasmonic acid > biosynthesis > oxophytodienoate export protein (JASSY)
Identifier: 11.7.1.5
Parent bin: Phytohormone action > jasmonic acid > biosynthesis
